One subsystem of Path2Models BMID000000142267, a genome-scale metabolic model of Modestobacter marinus: 14 reactions and 13 genes.
The model assigns no subsystems; reactions are grouped by the KEGG pathway of their KEGG reaction, so a group may be only a fragment of its pathway. Arrows are two-way because the pipeline did not curate directions.

reaction | equation | compartment | EC | gene rule | PMID
butanoyl-CoA:acetyl-CoA C-butanoyltransferase | CoA + 3-oxohexanoyl-CoA <-> acetyl-CoA(4-) + butanoyl-CoA | intracellular | 2.3.1.155, 2.3.1.16, 2.3.1.9 | MODMU_0323 or MODMU_0982 or MODMU_4009 or MODMU_4520 | -
(S)-Hydroxyhexanoyl-CoA hydro-lyase | H2O + trans-hex-2-enoyl-CoA <-> (S)-3-hydroxyhexanoyl-CoA | intracellular | 4.2.1.-, 4.2.1.17, 4.2.1.74 | MODMU_1264 or MODMU_5083 | -
(S)-Hydroxyoctanoyl-CoA hydro-lyase | H2O + trans-oct-2-enoyl-CoA <-> (S)-3-hydroxyoctanoyl-CoA | intracellular | 4.2.1.17, 4.2.1.74 | MODMU_1264 or MODMU_5083 | -
(S)-Hydroxydecanoyl-CoA hydro-lyase | H2O + trans-dec-2-enoyl-CoA <-> (S)-3-hydroxydecanoyl-CoA | intracellular | 4.2.1.17, 4.2.1.74 | MODMU_1264 or MODMU_5083 | -
(S)-3-Hydroxydodecanoyl-CoA hydro-lyase | H2O + trans-dodec-2-enoyl-CoA(4-) <-> (S)-3-hydroxylauroyl-CoA | intracellular | 4.2.1.17, 4.2.1.74 | MODMU_1264 or MODMU_5083 | -
(S)-3-Hydroxytetradecanoyl-CoA hydro-lyase | H2O + trans-tetradec-2-enoyl-CoA <-> (S)-3-hydroxytetradecanoyl-CoA | intracellular | 4.2.1.17, 4.2.1.74 | MODMU_1264 or MODMU_5083 | -
(S)-3-Hydroxyhexadecanoyl-CoA hydro-lyase | H2O + (E)-hexadec-2-enoyl-CoA <-> (S)-3-hydroxypalmitoyl-CoA | intracellular | 4.2.1.17, 4.2.1.74 | MODMU_1264 or MODMU_5083 | -
hexadecanoyl-CoA:NADP+ trans-2-oxidoreductase | H(+) + (E)-hexadec-2-enoyl-CoA + NADPH <-> NADP(+) + palmitoyl-CoA | intracellular | 1.3.1.38, 1.3.1.8 | MODMU_0321 | -
trans-Tetradec-2-enoyl-CoA reductase | H(+) + NADPH + trans-tetradec-2-enoyl-CoA <-> myristoyl-CoA(4-) + NADP(+) | intracellular | 1.3.1.38, 1.3.1.8 | MODMU_0321 | -
trans-Dodec-2-enoyl-CoA reductase | H(+) + NADPH + trans-dodec-2-enoyl-CoA(4-) <-> lauroyl-CoA(4-) + NADP(+) | intracellular | 1.3.1.38, 1.3.1.8 | MODMU_0321 | -
trans-Dec-2-enoyl-CoA reductase | H(+) + trans-dec-2-enoyl-CoA + NADPH <-> decanoyl-CoA + NADP(+) | intracellular | 1.3.1.38, 1.3.1.8 | MODMU_0321 | -
trans-Oct-2-enoyl-CoA reductase | H(+) + NADPH + trans-oct-2-enoyl-CoA <-> octanoyl-CoA(4-) + NADP(+) | intracellular | 1.3.1.38, 1.3.1.8 | MODMU_0321 | -
trans-Hex-2-enoyl-CoA reductase | H(+) + NADPH + trans-hex-2-enoyl-CoA <-> NADP(+) + hexanoyl-CoA | intracellular | 1.3.1.38, 1.3.1.8 | MODMU_0321 | -
Palmitoyl-CoA hydrolase | H2O + palmitoyl-CoA <-> H(+) + palmitate + CoA | intracellular | 3.1.2.2, 3.1.2.22 | MODMU_3400 or MODMU_0054 or MODMU_1262 or MODMU_2207 or MODMU_3520 or MODMU_4998 | -

Subsystem: Fatty acid elongation